# SPON2
Organism: Equus caballus

Receptors in cell-cell communication lists:
1. ITGA4: listed by ConnectomeDB2025; inferred from the human pair; PMID 16105980, 16917498, 29440144
2. ITGA5: listed by ConnectomeDB2025; inferred from the human pair; PMID 16917498, 29440144
3. ITGAM: listed by ConnectomeDB2025; inferred from the human pair; PMID 16105980, 30869196
4. ITGB1: listed by ConnectomeDB2025; inferred from the human pair; PMID 16917498, 29440144
5. ITGB2: listed by ConnectomeDB2025; inferred from the human pair; PMID 16105980